Organism: Massilia glaciei. Proteins placed by automatic annotation (unreviewed entries).

Sub-pathway: heme O from protoheme
Step 1 of 1: heme o synthase (EC 2.5.1.141). Genes: ctaB (C7C56_013580, A0A2U2HK45)
  heme b + (2E,6E)-farnesyl diphosphate + H2O = Fe(II)-heme o + diphosphate [RHEA:28070]

Pathway: heme O biosynthesis (porphyrin-containing compound metabolism) in Massilia glaciei.
